One subsystem of AGORA2 Streptococcus infantarius subsp infantarius CJ18, a genome-scale metabolic model of Streptococcus infantarius subsp infantarius CJ18, version 2.01: 11 reactions and 10 genes.

reaction | equation | compartment | EC | gene rule | PMID
aconitase (half-reaction A, Citrate hydro-lyase) | Citrate ⇌ cis-Aconitate + Water | cytosol | 4.2.1.3 | unknown gene and (WP_014334481.1 or SINF_RS03255) | -
aconitase (half-reaction B, Isocitrate hydro-lyase) | cis-Aconitate + Water ⇌ Isocitrate | cytosol | 4.2.1.3 | (WP_014334481.1 or SINF_RS03255) and unknown gene | -
Isocitrate Dehydrogenase (NADP) | Isocitrate + Nicotinamide adenine dinucleotide phosphate → 2-Oxoglutarate + Carbon dioxide + Nicotinamide adenine dinucleotide phosphate - reduced | cytosol | 1.1.1.42 | 1069533.5.598_7.peg | -
malic enzyme (NAD) | L-malate + Nicotinamide adenine dinucleotide → Carbon dioxide + Nicotinamide adenine dinucleotide - reduced + Pyruvate | cytosol | 1.1.1.38 | SINF_RS09060 | -
Oxaloacetate synthase, reversible | Citrate + Coenzyme A + proton ⇌ Acetyl-CoA + Water + Oxaloacetate | cytosol | 2.3.3.1, 2.3.3.3, 4.1.3.7 | 1069533.5.597.peg | -
ITP oxaloacetate carboxy lyase adding ITP phosphoenolpyruvate forming, irreversible | ITP(3-) + Oxaloacetate → Carbon dioxide + IDP(3-) + Phosphoenolpyruvate | cytosol | - | SINF_RS05145 or coaC [WP_006532181.1] | -
phosphoenolpyruvate carboxykinase | ATP + Oxaloacetate → ADP + Carbon dioxide + Phosphoenolpyruvate | cytosol | 4.1.1.49 | 1069533.5.604_20.peg or 1069533.5.605_20.peg | -
fumarate reductase | Fumarate + Menaquinol 8 → Menaquinone 8 + Succinate | cytosol | 1.3.99.1 | unknown genes and SINF_RS08505 and unknown genes | -
succinate dehydrogenase | Flavin adenine dinucleotide oxidized + Succinate ⇌ Flavin adenine dinucleotide reduced + Fumarate | cytosol | 1.3.5.2 | SINF_RS08505 | -
fumarate reductase | 2-Demethylmenaquinol 8 + Fumarate → 2-Demethylmenaquinone 8 + Succinate | cytosol | 1.3.99.1 | SINF_RS08505 and unknown genes | -
fumarate reductase | Fumarate + Ubiquinol-8 → Ubiquinone-8 + Succinate | cytosol | 1.3.99.1 | - | -

Subsystem: Citric acid cycle